Glycolysis in Struthidea cinerea

Class: Carbohydrate degradation. Proteins placed by automatic annotation (unreviewed entries).

Sub-pathway: D-glyceraldehyde 3-phosphate and glycerone phosphate from D-glucose
Step 1 of 4: hexokinase (EC 2.7.1.1); glucokinase (EC 2.7.1.2). Genes: Hk1_0 (STRCIN_R04679, A0A7K8FAN8), Hk1_1 (STRCIN_R04685, A0A7K8FAQ5), Hk2_1 (STRCIN_R14404, A0A7K8FEA0)
  D-glucose + ATP = D-glucose 6-phosphate + ADP + H(+) [RHEA:17825]
  a D-hexose + ATP = a D-hexose 6-phosphate + ADP + H(+) [RHEA:22740]
  D-fructose + ATP = D-fructose 6-phosphate + ADP + H(+) [RHEA:16125]
Step 1 of 4: hexokinase (EC 2.7.1.1); glucokinase (EC 2.7.1.2); mannokinase (EC 2.7.1.7). Genes: Gck (STRCIN_R05267, A0A7K8EX25), Hk2_0 (STRCIN_R05474, A0A7K8F6S3)
  D-glucose + ATP = D-glucose 6-phosphate + ADP + H(+) [RHEA:17825]
  a D-hexose + ATP = a D-hexose 6-phosphate + ADP + H(+) [RHEA:22740]
  D-fructose + ATP = D-fructose 6-phosphate + ADP + H(+) [RHEA:16125]
  D-mannose + ATP = D-mannose 6-phosphate + ADP + H(+) [RHEA:11028]
Step 2 of 4: glucose-6-phosphate isomerase (EC 5.3.1.9). Genes: Gpi (STRCIN_R01455, A0A7K8EX90)
  alpha-D-glucose 6-phosphate = beta-D-fructose 6-phosphate [RHEA:11816]
Step 3 of 4: 6-phosphofructokinase (EC 2.7.1.11). Genes: Pfkl_1 (STRCIN_R05289, A0A7K8F3Z3), Pfkl_0 (STRCIN_R05288, A0A7K8F3Z7), Pfkp (STRCIN_R02566, A0A7K8FB04), Pfkm_1 (STRCIN_R04150, A0A7K8FCI8), Pfkm_0 (STRCIN_R04149, A0A7K8FD10)
  beta-D-fructose 6-phosphate + ATP = beta-D-fructose 1,6-bisphosphate + ADP + H(+) [RHEA:16109]
Step 4 of 4: fructose-bisphosphate aldolase (EC 4.1.2.13). Genes: Aldob (STRCIN_R08878, A0A7K8FH96), Aldoc (STRCIN_R06303, A0A7K8FLV3)
  beta-D-fructose 1,6-bisphosphate = D-glyceraldehyde 3-phosphate + dihydroxyacetone phosphate [RHEA:14729]

Sub-pathway: D-glyceraldehyde 3-phosphate from glycerone phosphate
Step 1 of 1: triose-phosphate isomerase (EC 5.3.1.1); methylglyoxal synthase (EC 4.2.3.3). Genes: Tpi1 (STRCIN_R00181, A0A7K8EW24)
  D-glyceraldehyde 3-phosphate = dihydroxyacetone phosphate [RHEA:18585]
  dihydroxyacetone phosphate = methylglyoxal + phosphate [RHEA:17937]

Sub-pathway: pyruvate from D-glyceraldehyde 3-phosphate
Step 1 of 5: glyceraldehyde-3-phosphate dehydrogenase (phosphorylating) (EC 1.2.1.12); glyceraldehyde-3-phosphate dehydrogenase (NAD(P)(+)) (phosphorylating) (EC 1.2.1.59). Genes: Gapdh (STRCIN_R00201, A0A7K8EW37)
  D-glyceraldehyde 3-phosphate + phosphate + NAD(+) = (2R)-3-phospho-glyceroyl phosphate + NADH + H(+) [RHEA:10300]
  S-nitroso-L-cysteinyl-[GAPDH] + L-cysteinyl-[protein] = L-cysteinyl-[GAPDH] + S-nitroso-L-cysteinyl-[protein] [RHEA:66684]
Step 2 of 5: phosphoglycerate kinase (EC 2.7.2.3). Genes: Pgk (STRCIN_R09601, A0A7K8EVG7)
  (2R)-3-phosphoglycerate + ATP = (2R)-3-phospho-glyceroyl phosphate + ADP [RHEA:14801]
Step 4 of 5: phosphopyruvate hydratase (EC 4.2.1.11). Genes: Eno1 (STRCIN_R10989, A0A7K8EYT5), Eno4 (STRCIN_R07051, A0A7K8FGG7)
  (2R)-2-phosphoglycerate = phosphoenolpyruvate + H2O [RHEA:10164]
Step 5 of 5: pyruvate kinase (EC 2.7.1.40). Genes: Pkm (STRCIN_R01966, A0A7K8FPC8)
  pyruvate + ATP = phosphoenolpyruvate + ADP + H(+) [RHEA:18157]

Not placed at a step:
Other members. Genes: Eno2 (STRCIN_R00182, A0A7K8EW69)
